A KEGG organism pathway
Organism: Pyrofollis japonicus (Prokaryotes > Archaea > Thermoproteota > Pyrofollis)
Projected from a reference pathway through KEGG orthologs, so not all of it need apply to this organism.

Genes:
  PYJP_12960: hypothetical protein [K02342; EC 2.7.7.7]
  dnaG (PYJP_03900): DNA primase DnaG [K02316; EC 2.7.7.101]
  rnhB (PYJP_10630): ribonuclease HII [K03470; EC 3.1.26.4]
  PYJP_03840: DNA polymerase II [K02319; EC 2.7.7.7]
  PYJP_09170: DNA-directed DNA polymerase I [K02319; EC 2.7.7.7]
  PYJP_03800: minichromosome maintenance protein MCM [K10726; EC 5.6.2.3]
  priS (PYJP_14620): DNA primase small subunit PriS [K02683; EC 2.7.7.102]
  priL (PYJP_10310): DNA primase regulatory subunit PriL [K18882]
  PYJP_09030: hypothetical protein [K04802]
  PYJP_14630: DNA polymerase sliding clamp [K04802]
  pcn (PYJP_15140): proliferating cell nuclear antigen (pcna) [K04802]
  PYJP_03780: replication factor C small subunit [K04801]
  PYJP_03770: replication factor C large subunit [K04800]
  fen (PYJP_13360): flap endonuclease-1 [K04799; EC 3.1.-.-]
  PYJP_19950: ATP-dependent DNA ligase [K10747; EC 6.5.1.1, 6.5.1.6, 6.5.1.7]

Name of this pathway: DNA replication - Pyrofollis japonicus
KEGG pathway pare03030
Class: Genetic Information Processing > Replication and repair
